Organism: Paenarthrobacter aurescens TC1 ATCC BAA-1386, genome GCF_000014925.1 (Actinomycetota); 11 of 11 orthologous groups of one pathway present.

- MurA, UDP-N-acetylglucosamine enolpyruvyl transferase (COG0766; EC 2.5.1.7): AAUR_RS12390 (WP_011775152.1, 441 aa), AAUR_RS18295 (WP_043806375.1, 507 aa)
  phosphoenolpyruvate + UDP-N-acetyl-alpha-D-glucosamine = UDP-N-acetyl-3-O-(1-carboxyvinyl)-alpha-D-glucosamine + phosphate
- MurB, UDP-N-acetylmuramate dehydrogenase (COG0812; 1.3.1.98): AAUR_RS14945 (WP_011775641.1, 355 aa)
  UDP-N-acetyl-alpha-D-muramate + NADP(+) = UDP-N-acetyl-3-O-(1-carboxyvinyl)-alpha-D-glucosamine + NADPH + H(+)
- MurC, UDP-N-acetylmuramate-alanine ligase (COG0773; EC 6.3.2.8): AAUR_RS08535 (WP_011774417.1, 456 aa)
  UDP-N-acetyl-alpha-D-muramate + L-alanine + ATP = UDP-N-acetyl-alpha-D-muramoyl-L-alanine + ADP + phosphate + H(+)
- MurD, UDP-N-acetylmuramoylalanine-D-glutamate ligase (COG0771; EC 6.3.2.9): AAUR_RS08520 (WP_051024933.1, 529 aa)
  UDP-N-acetyl-alpha-D-muramoyl-L-alanine + D-glutamate + ATP = UDP-N-acetyl-alpha-D-muramoyl-L-alanyl-D-glutamate + ADP + phosphate + H(+)
- MurE, UDP-N-acetylmuramyl tripeptide synthase (COG0769; EC 6.3.2.13): AAUR_RS08505 (WP_043805986.1, 548 aa), AAUR_RS11480 (WP_043470329.1, 443 aa)
  UDP-N-acetyl-alpha-D-muramoyl-L-alanyl-D-glutamate + meso-2,6-diaminopimelate + ATP = UDP-N-acetyl-alpha-D-muramoyl-L-alanyl-gamma-D-glutamyl-meso-2,6-diaminopimelate + ADP + phosphate + H(+)
- MurF, UDP-N-acetylmuramyl pentapeptide synthase (COG0770; EC 6.3.2.10): AAUR_RS08510 (WP_011774412.1, 496 aa)
  UDP-N-acetyl-alpha-D-muramoyl-L-alanyl-gamma-D-glutamyl-L-lysine + D-alanyl-D-alanine + ATP = UDP-N-acetyl-alpha-D-muramoyl-L-alanyl-gamma-D-glutamyl-L-lysyl-D-alanyl-D-alanine + ADP + phosphate + H(+)
- Rfe, UDP-N-acetylmuramyl pentapeptide phosphotransferase/UDP-N-acetylglucosamine-1-phosphate transferase (COG0472; EC 2.7.8.13): AAUR_RS08515 (WP_011774413.1, 369 aa), AAUR_RS12990 (WP_187329886.1, 370 aa)
  UDP-N-acetyl-alpha-D-muramoyl-L-alanyl-gamma-D-glutamyl-L-lysyl-D-alanyl-D-alanine + di-trans,octa-cis-undecaprenyl phosphate = Mur2Ac(oyl-L-Ala-gamma-D-Glu-L-Lys-D-Ala-D-Ala)-di-trans,octa-cis-undecaprenyl diphosphate + UMP
- MurG, UDP-N-acetylglucosamine:LPS N-acetylglucosamine transferase (COG0707; EC 2.4.1.227): AAUR_RS08530 (WP_011774416.1, 372 aa), AAUR_RS09480 (WP_011774593.1, 487 aa)
  Mur2Ac(oyl-L-Ala-gamma-D-Glu-L-Lys-D-Ala-D-Ala)-di-trans,octa-cis-undecaprenyl diphosphate + UDP-N-acetyl-alpha-D-glucosamine = beta-D-GlcNAc-(1->4)-Mur2Ac(oyl-L-Ala-gamma-D-Glu-L-Lys-D-Ala-D-Ala)-di-trans,octa-cis-undecaprenyl diphosphate + UDP + H(+)
- MurI, Glutamate racemase (COG0796; EC 5.1.1.3): AAUR_RS12830 (WP_014922156.1, 356 aa)
  L-glutamate = D-glutamate
- DdlA, D-alanine-D-alanine ligase (COG1181; EC 6.3.2.4): AAUR_RS12375 (WP_011775149.1, 378 aa)
  2 D-alanine + ATP = D-alanyl-D-alanine + ADP + phosphate + H(+)
- Alr, Alanine racemase (COG0787; EC 5.1.1.1): AAUR_RS06075 (WP_238324543.1, 410 aa), AAUR_RS14395 (WP_011775536.1, 417 aa)
  L-alanine = D-alanine

Pathway or system: Mureine biosynthesis.
